Neuroactive ligand signaling - Anastrepha obliqua (West Indian fruit fly)
KEGG pathway aoq04082
Organism: Anastrepha obliqua (West Indian fruit fly) (Eukaryotes > Animals > Insects > Diptera)
Projected from a reference pathway through KEGG orthologs, so not all of it need apply to this organism.
Only part of this genome's gene assignments is listed here.
Class: Environmental Information Processing > Signaling molecules and interaction

Neuroactive ligand signaling is a process where receptors and ligands on the cell membrane initiate intracellular signaling pathways. It plays a crucial role in the development of various brain disorders.

[Interactions and regulation (reference wiring, genes placed by orthology)]
  129246262 [GNAQ] activates Plc21C.
  L-Glutamate is linked to 129250821 [GRM3], Nmdar1/Nmdar2 and GluRIB (relation type not given).
  129250821 [GRM3] activates Gbeta5 group (Gbeta5, Galphai, Galphao, Gbeta13F, 129247118 [GNG13]).
  Gbeta5 group inhibits rut group (rut, Adcy2, Ac3, Adcy8, Ac13E).
  Calcium cation/Sodium cation is linked to Nmdar1/Nmdar2 (relation type not given).
  Sodium cation is linked to GluRIB (relation type not given).
  Galphas activates rut group.
  rut group is linked to Pka-C1 via 3',5'-Cyclic AMP.
  L-Glutamate is linked to VGlut (relation type not given).
  4-Aminobutanoate is linked to Rdl/129242491 [GABRA] and Gat (relation type not given).
  Glycine is linked to 129236944 [SLC6A5_9]/129243965 [SLC6A5_9]/129245731 [SLC6A5_9] (relation type not given).
  4-Aminobutanoate is linked to VGAT (relation type not given).
  Glycine is linked to VGAT (relation type not given).
  Adenosine is linked to AdoR (relation type not given).
  AdoR activates Gbeta5 group.
  ChAT is linked to VAChT via Acetylcholine.
  ATP is linked to MFS18 (relation type not given).
  Dopamine is linked to Dop1R1, Dop2R and DAT (relation type not given).
  Dop1R1 activates 129246262 [GNAQ].
  Dop2R activates Gbeta5 group.
  Serotonin is linked to 5-HT7 and 129244474 [SLC6A4] (relation type not given).
  5-HT7 activates Galphas.
  TkR99D activates 129246262 [GNAQ].

[Genes]
  ChAT (129235849): choline O-acetyltransferase [K00623; EC 2.3.1.6]
  Dop1R1 (129238241): dopamine receptor D1 [K04144]
  Dop2R (129237962): dopamine receptor D2 [K04145]
  5-HT7 (129238028): 5-hydroxytryptamine receptor 7 [K04163]
  TkR99D (129236075): tachykinin-like peptides receptor 99D [K04224]
  AdoR (129238602): adenosine receptor A2a [K04266]
  Pka-C1 (129246913): protein kinase A [K04345; EC 2.7.11.11]
  Galphao (129243452): guanine nucleotide-binding protein G(o) subunit alpha [K04534]
  Gbeta13F (129236774): guanine nucleotide-binding protein G(I)/G(S)/G(T) subunit beta-1 [K04536]
  Gbeta5 (129239604): guanine nucleotide-binding protein subunit beta-5 [K04539]
  129247118: guanine nucleotide-binding protein G(I)/G(S)/G(O) subunit gamma-13 [K04547]
  129250821: metabotropic glutamate receptor-like [K04606]
  Galphai (129241388): guanine nucleotide-binding protein G(i) subunit alpha [K04630]
  Galphas (129243671): guanine nucleotide-binding protein G(s) subunit alpha [K04632]
  129246262: guanine nucleotide-binding protein G(q) subunit alpha-like isoform X1 [K04634]
  Gat (129250500): solute carrier family 6 (neurotransmitter transporter, GABA) member 1 [K05034]
  DAT (129243666): solute carrier family 6 (neurotransmitter transporter, dopamine) member 3 [K05036]
  129244474: solute carrier family 6 (neurotransmitter transporter, serotonin) member 4 [K05037]
  129236944: sodium-dependent nutrient amino acid transporter 1-like [K05038]
  129243965: sodium-dependent nutrient amino acid transporter 1-like isoform X1 [K05038]
  129245731: sodium-dependent nutrient amino acid transporter 1 [K05038]
  129242491: gamma-aminobutyric acid receptor subunit alpha [K05175]
  Rdl (129240570): gamma-aminobutyric acid receptor subunit beta [K05181]
  GluRIB (129242423): glutamate receptor 3 [K05199]
  Nmdar1 (129252965): glutamate receptor ionotropic, NMDA 1 [K05208]
  Nmdar2 (129239432): glutamate receptor ionotropic, NMDA 2B [K05210]
  Plc21C (129249015): 1-phosphatidylinositol 4,5-bisphosphate phosphodiesterase classes I and II isoform X1 [K05858; EC 3.1.4.11]
  rut (129236831): adenylate cyclase 1 [K08041; EC 4.6.1.1]
  Adcy2 (129243025): adenylate cyclase 2 [K08042; EC 4.6.1.1]
  Ac3 (129247717): adenylate cyclase 3 [K08043; EC 4.6.1.1]
  Adcy8 (129241834): adenylate cyclase 8 [K08048; EC 4.6.1.1]
  Ac13E (129237003): adenylate cyclase 9 [K08049; EC 4.6.1.1]
  VGlut (129248039): MFS transporter, ACS family, solute carrier family 17 (sodium-dependent inorganic phosphate cotransporter), member 6/7/8 [K12302]
  MFS18 (129247752): MFS transporter, ACS family, solute carrier family 17 (sodium-dependent inorganic phosphate cotransporter), member 9 [K12303]
  ChT (129252362): solute carrier family 5 (high affinity choline transporter), member 7 [K14387]
  VAChT (129235850): MFS transporter, DHA1 family, solute carrier family 18 (vesicular acetylcholine transporter), member A3 [K14636]
  VGAT (129244696): solute carrier family 32 (vesicular inhibitory amino acid transporter) [K15015]
